Organism: Carica papaya
Source: MapMan bin assignment (PLAZA 5.0)

Genes assigned to this bin (13):
Cpa.g.c48208 Cpa.g.sc1076.1 Cpa.g.sc140.55 Cpa.g.sc140.56 Cpa.g.sc173.5 Cpa.g.sc2.123 Cpa.g.sc2.124 Cpa.g.sc3.87 Cpa.g.sc31.37 Cpa.g.sc55.54 Cpa.g.sc6.121 Cpa.g.sc66.17 Cpa.g.sc786.1

MapMan bin: RNA biosynthesis > transcriptional regulation > Homeobox  transcription factor superfamily > transcription factor (zf-HD)
Identifier: 15.5.3.12
Parent bin: RNA biosynthesis > transcriptional regulation > Homeobox  transcription factor superfamily
